Organism: Ostreococcus lucimarinus
Source: OlucimarinusCyc enzyme list, placed on PMN pathways by enzyme name (computationally predicted pathway/genome database)

Steps:
1. 5 H+ [in] + NADH [in] + a ubiquinone <=> 4 H+ [out] + NAD+ [in] + a ubiquinol (EC 7.1.1.2; location: inner membrane (sensu Gram-negative Bacteria))
   enzyme: NADH:ubiquinone oxidoreductase (H+-transporting), encoded by GWEUK.2.608.1, E_GWEUK.15.298.1, GWEUK.8.522.1, E_GWEUK.14.146.1, GWEUK.4.636.1, E_GWEUK.4.602.1, EUGENE.0300010276, EUGENE.0900010137, FGENESH1_PG.C_CHR_16000067, EUGENE.0100010570, EUGENE.1000010184, C_CHR_13000004, EUGENE.1200010059, E_GWEUK.12.42.1, EUGENE.0400010506, GWEUK.19.83.1
   enzyme: NADH:ubiquinone oxidoreductase, encoded by E_GWEUK.4.303.1
2. a ubiquinol + 2 oxidized c-type cytochrome [out] => 2 H+ [out] + a ubiquinone + 2 reduced c-type cytochrome [out] (EC 7.1.1.8)
   enzyme: ubiquinol-cytochrome C oxidoreductase, encoded by EUGENE.1600010181, EUGENE.2000010241, EUGENE.0700010055
3. dioxygen [in] + 8 H+ [in] + 4 reduced c-type cytochrome [out] => 4 H+ [out] + 2 H2O [in] + 4 oxidized c-type cytochrome [out] (EC 7.1.1.9)
   enzyme: cytochrome c oxidase, encoded by EUGENE.0100010346
4. a ubiquinone + succinate [in] => a ubiquinol + fumarate [in] (EC 1.3.5.1; location: inner membrane (sensu Gram-negative Bacteria))
   no enzyme is linked to this step in the database

Genes (21): GWEUK.2.608.1, E_GWEUK.15.298.1, GWEUK.8.522.1, E_GWEUK.14.146.1, GWEUK.4.636.1, E_GWEUK.4.602.1, E_GWEUK.4.303.1, EUGENE.0300010276, EUGENE.0900010137, FGENESH1_PG.C_CHR_16000067, EUGENE.0100010570, EUGENE.1000010184, C_CHR_13000004, EUGENE.1200010059, E_GWEUK.12.42.1, EUGENE.0400010506, GWEUK.19.83.1, EUGENE.1600010181, EUGENE.2000010241, EUGENE.0700010055, EUGENE.0100010346

This is the pathway aerobic respiration I (cytochrome c)

Identifier: PWY-3781
Pathway class: Aerobic Respiration; Electron Transfer Chains
Evidence in the reference record: computational

Summary (from the reference record of this pathway):
NADH and FADH2 are formed in the glycolytic and TCA cycles. Each of these energy-rich molecules has a pair of electrons with high transfer potential. The free energy liberated during transfer of those electrons can be used for synthesizing ATP. This electron transfer is performed by a series of four large electron carriers complexes also known as complex I-IV (electron transport chain or respiratory chain), present in the inner mitochondrial membrane. These complexes facilitate the passage of electrons from lower to higher redox potentials. Of those complexes, complex I and II are involved in the oxidation of NADH and FADH2. The flow of electrons resulting from this oxidation causes protons to be pumped from the matrix side to the intermembrane space. This flow generates a proton-motive force composed of a pH gradient and a membrane potential. Those protons flow back into the matrix through various routes. Particularly, protons flow back through the ATP-synthesizing complex embedded in the mitochondrial membrane leading to the synthesis of ATP. Aerobic respiration combines the transport of electrons resulting from the oxidation of NADH and FADH2, paralleled with the creation of a proton gradient and accompanying membrane potential, leading to the synthesis of ATP.
